# Lj1g3v3992560 targets

Organism: Lotus japonicus
Source: PlantRegMap
Method: promoter scan with the factor's binding motif, no further support

Genes with the motif in their promoter (324):
Lj0g3v0003719, Lj0g3v0005329, Lj0g3v0005419, Lj0g3v0011029, Lj0g3v0011049, Lj0g3v0014159, Lj0g3v0018089, Lj0g3v0019539, Lj0g3v0023679, Lj0g3v0023719, Lj0g3v0036489, Lj0g3v0036519, Lj0g3v0038309, Lj0g3v0038319, Lj0g3v0038999, Lj0g3v0042879, Lj0g3v0044759, Lj0g3v0044769, Lj0g3v0049659, Lj0g3v0054209, Lj0g3v0058059, Lj0g3v0058809, Lj0g3v0058969, Lj0g3v0064439, Lj0g3v0066449,
Lj0g3v0073209, Lj0g3v0073219, Lj0g3v0075179, Lj0g3v0075789, Lj0g3v0078869, Lj0g3v0078899, Lj0g3v0083319, Lj0g3v0084019, Lj0g3v0084029, Lj0g3v0086179, Lj0g3v0090729, Lj0g3v0094989, Lj0g3v0095939, Lj0g3v0098739, Lj0g3v0098749, Lj0g3v0099119, Lj0g3v0099899, Lj0g3v0102509, Lj0g3v0109989, Lj0g3v0111699, Lj0g3v0114269, Lj0g3v0114279, Lj0g3v0115359, Lj0g3v0115519, Lj0g3v0120039,
Lj0g3v0125359, Lj0g3v0125859, Lj0g3v0127219, Lj0g3v0129149, Lj0g3v0131939, Lj0g3v0131949, Lj0g3v0137539, Lj0g3v0140209, Lj0g3v0140479, Lj0g3v0142489, Lj0g3v0144649, Lj0g3v0145839, Lj0g3v0146299, Lj0g3v0149229, Lj0g3v0156039, Lj0g3v0157809, Lj0g3v0161849, Lj0g3v0163169, Lj0g3v0165509, Lj0g3v0177979, Lj0g3v0180489, Lj0g3v0182329, Lj0g3v0185879, Lj0g3v0185889, Lj0g3v0194359,
Lj0g3v0194669, Lj0g3v0195719, Lj0g3v0195939, Lj0g3v0196229, Lj0g3v0200689, Lj0g3v0207399, Lj0g3v0213759, Lj0g3v0218569, Lj0g3v0220209, Lj0g3v0221939, Lj0g3v0222539, Lj0g3v0225349, Lj0g3v0229479, Lj0g3v0240029, Lj0g3v0240039, Lj0g3v0245009, Lj0g3v0246499, Lj0g3v0247049, Lj0g3v0247619, Lj0g3v0247929, Lj0g3v0250619, Lj0g3v0256819, Lj0g3v0256909, Lj0g3v0257389, Lj0g3v0257619,
Lj0g3v0258259, Lj0g3v0261809, Lj0g3v0262059, Lj0g3v0264239, Lj0g3v0264249, Lj0g3v0265359, Lj0g3v0265499, Lj0g3v0268709, Lj0g3v0268949, Lj0g3v0271989, Lj0g3v0273039, Lj0g3v0273329, Lj0g3v0274599, Lj0g3v0276589, Lj0g3v0277199, Lj0g3v0277489, Lj0g3v0279539, Lj0g3v0281379, Lj0g3v0281499, Lj0g3v0283729, Lj1g3v0095200, Lj1g3v0173670, Lj1g3v0250210, Lj1g3v0318160, Lj1g3v0318740,
Lj1g3v0318750, Lj1g3v0365160, Lj1g3v0465680, Lj1g3v0604990, Lj1g3v0651860, Lj1g3v0786250, Lj1g3v0812930, Lj1g3v0913320, Lj1g3v1079180, Lj1g3v1755660, Lj1g3v1787710, Lj1g3v1788240, Lj1g3v1810070, Lj1g3v1932590, Lj1g3v2063030, Lj1g3v2095770, Lj1g3v2264830, Lj1g3v2327870, Lj1g3v2536170, Lj1g3v3023730, Lj1g3v3137820.3, Lj1g3v3328650, Lj1g3v3381210, Lj1g3v3444300, Lj1g3v3892210,
Lj1g3v3978180, Lj1g3v3978190, Lj1g3v4081850, Lj1g3v4093350, Lj1g3v4251290, Lj1g3v4328780, Lj1g3v4528330, Lj1g3v4554740, Lj1g3v4579040, Lj1g3v4763790, Lj1g3v4807410, Lj1g3v4830160, Lj1g3v4831710, Lj1g3v4875770, Lj1g3v5061240, Lj2g3v0039350, Lj2g3v0062030, Lj2g3v0146770, Lj2g3v0146780, Lj2g3v0205810, Lj2g3v0263730, Lj2g3v0450440, Lj2g3v0636790, Lj2g3v0726320, Lj2g3v0742000,
Lj2g3v0894350, Lj2g3v1022210, Lj2g3v1034350, Lj2g3v1069340, Lj2g3v1155270, Lj2g3v1155470, Lj2g3v1225630, Lj2g3v1277740, Lj2g3v1292120, Lj2g3v1509530, Lj2g3v1532990, Lj2g3v1828880, Lj2g3v1873550, Lj2g3v1981890, Lj2g3v1988720, Lj2g3v1989190, Lj2g3v2089810, Lj2g3v2390250, Lj2g3v2540730, Lj2g3v2540740, Lj2g3v2703350, Lj2g3v2856000, Lj2g3v2905070, Lj2g3v3022770, Lj2g3v3109880,
Lj2g3v3109890, Lj2g3v3127960, Lj2g3v3132340, Lj2g3v3132450, Lj3g3v0029610, Lj3g3v0310070, Lj3g3v0429510, Lj3g3v0668950, Lj3g3v0718410, Lj3g3v0948710, Lj3g3v0950900, Lj3g3v1062520, Lj3g3v1062540, Lj3g3v1075150, Lj3g3v1101720, Lj3g3v1128960, Lj3g3v1341630, Lj3g3v1441320, Lj3g3v1472500, Lj3g3v1603970, Lj3g3v1605110, Lj3g3v1605120, Lj3g3v1619380, Lj3g3v1778780, Lj3g3v1778790,
Lj3g3v2015970, Lj3g3v2172650, Lj3g3v2441840, Lj3g3v2563420, Lj3g3v2657800, Lj3g3v2735110, Lj3g3v2736200, Lj3g3v2769420, Lj3g3v2861380, Lj3g3v2988130, Lj3g3v3016640, Lj3g3v3165160, Lj3g3v3601540, Lj3g3v3639470, Lj3g3v3765480, Lj4g3v0014220, Lj4g3v0338420, Lj4g3v0445490, Lj4g3v0445540, Lj4g3v0473200, Lj4g3v0486210, Lj4g3v0506860, Lj4g3v0510100, Lj4g3v0619970, Lj4g3v0620060.2,
Lj4g3v0668260, Lj4g3v1085010, Lj4g3v1107430, Lj4g3v1107480, Lj4g3v1107580, Lj4g3v1107660, Lj4g3v1107970, Lj4g3v1107990, Lj4g3v1212460, Lj4g3v1223610, Lj4g3v1223620, Lj4g3v1330370, Lj4g3v1333220, Lj4g3v1333310, Lj4g3v1440710, Lj4g3v1440720, Lj4g3v1683290, Lj4g3v1707600, Lj4g3v1769450, Lj4g3v2001930, Lj4g3v2020450, Lj4g3v2293380, Lj4g3v2313530, Lj4g3v2730360, Lj4g3v2846140,
Lj4g3v3060300, Lj5g3v0265890, Lj5g3v0308820, Lj5g3v0310150, Lj5g3v0471430, Lj5g3v0528790, Lj5g3v0528800, Lj5g3v0614800, Lj5g3v0780760, Lj5g3v0875660, Lj5g3v0962390, Lj5g3v0962850.2, Lj5g3v0975870, Lj5g3v0975950, Lj5g3v1014620, Lj5g3v1236760, Lj5g3v1519820, Lj5g3v1538670, Lj5g3v1538680, Lj5g3v1598490, Lj5g3v1699360, Lj5g3v1793400, Lj5g3v1793410, Lj5g3v1808050, Lj5g3v2045990,
Lj5g3v2151530, Lj5g3v2237550, Lj5g3v2300320, Lj6g3v0027680, Lj6g3v0084320, Lj6g3v0144950, Lj6g3v0217230, Lj6g3v0227390, Lj6g3v0521710, Lj6g3v0521720, Lj6g3v0528560, Lj6g3v0920720, Lj6g3v0920730, Lj6g3v0920910, Lj6g3v0920920, Lj6g3v1055590, Lj6g3v1226320, Lj6g3v1420110, Lj6g3v1934090, Lj6g3v2006620, Lj6g3v2085670, Lj6g3v2218570, Ljmitog3v0000550, Ljmitog3v0000590
